Pathway: Sulfoquinovose metabolism - Paraburkholderia xenovorans LB400
KEGG pathway bxe00566
Organism: Paraburkholderia xenovorans LB400 (Prokaryotes > Bacteria > Betaproteobacteria > Paraburkholderia)
Genes are placed on KEGG's reference pathway by orthology. The organism may not use every step.

## Reactions
Links (S)-3-Sulfolactate and 3-Sulfopyruvate. (S)-3-Sulfolactate + NAD+ <=> 3-Sulfopyruvate + NADH + H+ (R05693, EC 1.1.1.310). Catalysed by (S)-sulfolactate dehydrogenase: Bxe_B1896.
(2R)-3-Sulfolactate <=> 3-Sulfopyruvate. (2R)-3-Sulfolactate + NAD+ <=> 3-Sulfopyruvate + NADH + H+ (R07136, EC 1.1.1.37). Catalysed by malate dehydrogenase: Bxe_B2898.
